# RNA biosynthesis > transcriptional regulation > C2C2 transcription factor superfamily > transcription factor (BBX-CO)

Organism: Solanum tuberosum
Source: MapMan bin assignment (PLAZA 5.0)

Genes assigned to this bin (17):
BBX1 BBX8 LOC102578395 LOC102578495 LOC102580320 LOC102582339 LOC102582832 LOC102582864 LOC102585080 LOC102586988 LOC102587007 LOC102594696 LOC102595945 LOC102598089 LOC102603812 LOC102603868 LOC102605364

Identifier: 15.5.1.2
Parent bin: RNA biosynthesis > transcriptional regulation > C2C2 transcription factor superfamily
